RNA processing > organelle machinery > plastidial mRNA stabilisation > ribonucleoprotein (CP33a)
Phyllostachys edulis, MapMan bin assignment (PLAZA 5.0)

Identifier: 16.11.2.3
Parent bin: RNA processing > organelle machinery > plastidial mRNA stabilisation

Genes assigned to this bin (2):
- PH02Gene09650
- PH02Gene08301
